# Hematopoietic cell lineage - Papio anubis (olive baboon)
KEGG pathway panu04640
Organism: Papio anubis (olive baboon) (Eukaryotes > Animals > Mammals > Primates)
Genes are placed on KEGG's reference pathway by orthology. The organism may not use every step.
Class: Organismal Systems > Immune system

Genes:
DNTT (101004822): DNA nucleotidylexotransferase isoform X1 [K00977; EC 2.7.7.31]
CD38 (101022305): ADP-ribosyl cyclase/cyclic ADP-ribose hydrolase 1 [K01242; EC 3.2.2.6, 2.4.99.20]
MME (101009712): neprilysin [K01389; EC 3.4.24.11]
CD55 (101015055): complement decay-accelerating factor isoform X4 [K04006]
CD59 (101016369): CD59 glycoprotein [K04008]
101016492: complement component (3b/4b) receptor 1 [K04011]
CR2 (103878155): complement receptor type 2 isoform X1 [K04012]
IL1A (101023088): interleukin-1 alpha isoform X1 [K04383]
IL1R1 (101003909): interleukin-1 receptor type 1 [K04386]
IL1R2 (101003327): interleukin-1 receptor type 2 isoform X1 [K04387]
CD14 (101013588): monocyte differentiation antigen CD14 [K04391]
IL1B (101023446): interleukin-1 beta [K04519]
IL3 (100137199): interleukin-3 precursor [K04736]
101000289: interleukin 3 receptor alpha [K04737]
IL6R (101024850): interleukin-6 receptor subunit alpha [K05055]
IL11RA (101011618): interleukin-11 receptor subunit alpha isoform X1 [K05056]
CSF3R (101012178): granulocyte colony-stimulating factor receptor isoform X1 [K05061]
IL5RA (101024506): interleukin-5 receptor subunit alpha [K05067]
IL2RA (101004576): interleukin-2 receptor subunit alpha isoform X3 [K05068]
IL4R (101022672): interleukin-4 receptor subunit alpha isoform X4 [K05071]
IL7R (100997339): interleukin-7 receptor subunit alpha [K05072]
IL9R (101010376): interleukin-9 receptor isoform X2 [K05073]
EPOR (101008944): erythropoietin receptor [K05079]
CSF1R (101008957): macrophage colony-stimulating factor 1 receptor [K05090; EC 2.7.10.1]
KIT (101021734): mast/stem cell growth factor receptor Kit isoform X5 [K05091; EC 2.7.10.1]
FLT3 (101004066): receptor-type tyrosine-protein kinase FLT3 isoform X1 [K05092; EC 2.7.10.1]
IL6 (100381195): interleukin-6 precursor [K05405]
IL11 (101019627): interleukin-11 [K05417]
CSF3 (101015443): granulocyte colony-stimulating factor isoform X1 [K05423]
CSF2 (100126743): granulocyte-macrophage colony-stimulating factor precursor [K05427]
IL5 (100137220): interleukin-5 [K05428]
IL4 (100126747): interleukin-4 precursor [K05430]
IL7 (101004703): interleukin-7 isoform X1 [K05431]
EPO (101013171): erythropoietin [K05437]
CSF1 (101016725): macrophage colony-stimulating factor 1 isoform X1 [K05453]
FLT3LG (101007432): fms-related tyrosine kinase 3 ligand isoform X6 [K05454]
KITLG (101011930): kit ligand isoform X1 [K05461]
CD44 (101008690): CD44 antigen [K06256]
CD36 (101019590): platelet glycoprotein 4 [K06259]
GP5 (101008458): platelet glycoprotein V [K06260]
GP1BA (101024528): LOW QUALITY PROTEIN: platelet glycoprotein Ib alpha chain [K06261]
GP1BB (103888219): platelet glycoprotein Ib beta chain isoform X2 [K06262]
GP9 (101025072): platelet glycoprotein IX [K06263]
CD1D (101020849): antigen-presenting glycoprotein CD1d isoform X2 [K06448]
CD1C (101021546): T-cell surface glycoprotein CD1c isoform X1 [K06448]
CD1A (101021916): T-cell surface glycoprotein CD1a isoform X1 [K06448]
CD1B (101022265): T-cell surface glycoprotein CD1b [K06448]
101023567: T-cell surface glycoprotein CD1 [K06448]
116273539: T-cell surface glycoprotein CD1 [K06448]
CD2 (100126712): T-cell surface glycoprotein CD2 [K06449]
CD3D (101017443): T-cell surface glycoprotein CD3 delta chain isoform X2 [K06450]
CD3E (101017085): T-cell surface glycoprotein CD3 epsilon chain [K06451]
CD3G (101017793): T-cell surface glycoprotein CD3 gamma chain isoform X1 [K06452]
CD4 (100303658): LOW QUALITY PROTEIN: T-cell surface glycoprotein CD4 [K06454]
CD5 (101004968): T-cell surface glycoprotein CD5 [K06455]
CD7 (101017464): T-cell surface glycoprotein CD7 [K06457]
CD8A (101002639): T-cell surface glycoprotein CD8 alpha chain [K06458]
CD8B (101003553): T-cell surface glycoprotein CD8 beta chain [K06459]
CD9 (101012640): CD9 antigen [K06460]
ITGAM (101004087): LOW QUALITY PROTEIN: integrin alpha-M [K06461]
CD19 (100998391): B-lymphocyte antigen CD19 isoform X3 [K06465]
MS4A1 (101011366): B-lymphocyte antigen CD20 [K06466]
CD22 (101007654): B-cell receptor CD22 isoform X3 [K06467]
FCER2 (101020908): low affinity immunoglobulin epsilon Fc receptor [K06468]
100997481: signal transducer CD24-like [K06469]
CD24 (101009545): signal transducer CD24 isoform X1 [K06469]
116268896: signal transducer CD24-like [K06469]
116271914: signal transducer CD24-like [K06469]
CD33 (101012608): CD33 antigen [K06473]
116272449: hematopoietic progenitor cell antigen CD34 isoform X1 [K06474]
CD37 (101002694): CD37 antigen [K06475]
ITGA2B (101009395): integrin alpha-IIb [K06476]
ITGA1 (101013799): integrin alpha-1 [K06480]
ITGA2 (101014159): integrin alpha-2 [K06481]
101003243: integrin alpha 3 [K06482]
116271056: integrin alpha 3 [K06482]
116271057: integrin alpha 3 [K06482]
ITGA4 (101006463): integrin alpha-4 [K06483]
ITGA5 (101003191): integrin alpha-5 isoform X1 [K06484]
ITGA6 (100999739): integrin alpha-6 isoform X1 [K06485]
ITGB3 (101012095): integrin beta-3 [K06493]
FCGR1A (101003793): high affinity immunoglobulin gamma Fc receptor I isoform X2 [K06498]
TFRC (100999281): transferrin receptor protein 1 [K06503]
GYPA (101010830): glycophorin A [K06575]
101000981: HLA class II histocompatibility antigen, DP beta 1 chain-like precursor [K06752]
101014430: HLA class II histocompatibility antigen, DRB1-15 beta chain isoform X1 [K06752]
101016766: HLA class II histocompatibility antigen, DM beta chain isoform X1 [K06752]
101017941: HLA class II histocompatibility antigen, DO alpha chain isoform X7 [K06752]
101018551: HLA class II histocompatibility antigen, DP beta 1 chain [K06752]
101018895: HLA class II histocompatibility antigen, DP alpha 1 chain precursor [K06752]
103883612: HLA class II histocompatibility antigen, DM alpha chain isoform X2 [K06752]
110743061: HLA class II histocompatibility antigen, DO beta chain [K06752]
116268485: HLA class II histocompatibility antigen, DP beta 1 chain-like [K06752]
THPO (101001830): thrombopoietin isoform X2 [K06854]
101004461: immunoglobulin heavy chain [K06856]
ANPEP (100998511): aminopeptidase N [K11140; EC 3.4.11.2]
